Protein biosynthesis > organelle machinery > plastidial ribosome > large ribosomal subunit proteome > component psRPL6
Zea mays, MapMan bin assignment (PLAZA 5.0)

Identifier: 17.7.2.1.6
Parent bin: Protein biosynthesis > organelle machinery > plastidial ribosome > large ribosomal subunit proteome

Genes assigned to this bin (2):
- LOC100285964 (50S ribosomal protein L6, chloroplastic-like)
- LOC100282171 (50S ribosomal protein L6, chloroplastic-like)
